Inositol phosphate metabolism in Fastidiosipila sanguinis
Subsystem of 236753.3 (emmamglass/ProbioticsAndWomensHealth), a genome-scale metabolic model of Fastidiosipila sanguinis. It holds 4 reactions and 3 genes.
The model file names no subsystems; reactions are grouped by the subsystem or pathway that their identifiers have in BiGG, VMH, KEGG or MetaCyc, so a group may be only a fragment of its pathway.
The model names genes by KEGG entries, such as vte:BHY08_08800. These are probably homologs, not this organism's own genes.

reaction | equation | compartment | EC | gene rule | PMID
rxn16801_c: scyllo-inositol:NADP+ oxidoreductase | scyllo-Inositol + NADP ⇌ 2-Inosose + NADPH + H+ | cytosol | 1.1.1.-, 1.1.1.371 | vte:BHY08_08800 | -
rxn16800_c: Scyllo-Inositol:Nad+ Oxidoreductase | scyllo-Inositol + NAD ⇌ NADH + H+ + 2-Inosose | cytosol | 1.1.1.-, 1.1.1.370 | apak:AP3564_07140 | -
rxn30897_c: 1D-myo-Inositol 1-phosphate phosphohydrolase | Inositol 1-phosphate + H2O → Phosphate + L-Inositol | cytosol | 3.1.3.25 | fsa:C5Q98_00020 | -
rxn28169_c: 1D-myo-Inositol 4-phosphate phosphohydrolase | Inositol 4-phosphate + H2O → Phosphate + L-Inositol | cytosol | 3.1.3.25 | fsa:C5Q98_00020 | -

Genes: vte:BHY08_08800, apak:AP3564_07140, fsa:C5Q98_00020